# Ribosome - Turicibacter faecis
KEGG pathway tfc03010
Organism: Turicibacter faecis (Prokaryotes > Bacteria > other Bacillota > Turicibacter)
Projected from a reference pathway through KEGG orthologs, so not all of it need apply to this organism.
Only part of this genome's gene assignments is listed here.
Class: Genetic Information Processing > Translation

Genes
rplA (T23_00560): large subunit ribosomal protein L1 [K02863]
rplJ (T23_00570): large subunit ribosomal protein L10 [K02864]
rplK (T23_00550): large subunit ribosomal protein L11 [K02867]
rplN (T23_00780): large subunit ribosomal protein L14 [K02874]
rplO (T23_00870): large subunit ribosomal protein L15 [K02876]
rplP (T23_00750): large subunit ribosomal protein L16 [K02878]
rplQ (T23_00950): large subunit ribosomal protein L17 [K02879]
rplR (T23_00840): large subunit ribosomal protein L18 [K02881]
rplT (T23_15560): large subunit ribosomal protein L20 [K02887]
rplU (T23_15390): large subunit ribosomal protein L21 [K02888]
rplV (T23_00730): large subunit ribosomal protein L22 [K02890]
rplW (T23_00700): large subunit ribosomal protein L23 [K02892]
rplX (T23_00790): large subunit ribosomal protein L24 [K02895]
rpmA (T23_15370): large subunit ribosomal protein L27 [K02899]
rpmB (T23_13950): large subunit ribosomal protein L28 [K02902]
rpmC (T23_00760): large subunit ribosomal protein L29 [K02904]
rplC (T23_00680): large subunit ribosomal protein L3 [K02906]
rpmD (T23_00860): large subunit ribosomal protein L30 [K02907]
rpmE (T23_19170): large subunit ribosomal protein L31 [K02909]
rpmF (T23_07540): large subunit ribosomal protein L32 [K02911]
rpmG1 (T23_00520): large subunit ribosomal protein L33 [K02913]
rpmGA (T23_07680): large subunit ribosomal protein L33 [K02913]
rpmH (T23_21740): large subunit ribosomal protein L34 [K02914]
rpmI (T23_15570): large subunit ribosomal protein L35 [K02916]
rplE (T23_00800): large subunit ribosomal protein L5 [K02931]
rplL (T23_00580): large subunit ribosomal protein L7/L12 [K02935]
rplI (T23_18610): large subunit ribosomal protein L9 [K02939]
rpsA (T23_14370): small subunit ribosomal protein S1 [K02945]
rpsK (T23_00930): small subunit ribosomal protein S11 [K02948]
rpsL (T23_00620): small subunit ribosomal protein S12 [K02950]
rpsM (T23_00920): small subunit ribosomal protein S13 [K02952]
rpsZ (T23_00810): small subunit ribosomal protein S14 [K02954]
rpsO (T23_11860): small subunit ribosomal protein S15 [K02956]
rpsP (T23_06990): small subunit ribosomal protein S16 [K02959]
rpsQ (T23_00770): small subunit ribosomal protein S17 [K02961]
rpsR (T23_18650): small subunit ribosomal protein S18 [K02963]
rpsS (T23_00720): small subunit ribosomal protein S19 [K02965]
rpsB (T23_13010): small subunit ribosomal protein S2 [K02967]
rpsT (T23_11990): small subunit ribosomal protein S20 [K02968]
rpsU (T23_12130): small subunit ribosomal protein S21 [K02970]
rpsC (T23_00740): small subunit ribosomal protein S3 [K02982]
rpsD (T23_06440): small subunit ribosomal protein S4 [K02986]
rpsE (T23_00850): small subunit ribosomal protein S5 [K02988]
rpsF (T23_18670): small subunit ribosomal protein S6 [K02990]
rpsG (T23_00630): small subunit ribosomal protein S7 [K02992]
rpsH (T23_00820): small subunit ribosomal protein S8 [K02994]
rpsI (T23_18930): small subunit ribosomal protein S9 [K02996]
